# Ribosome biogenesis in eukaryotes - Octopus bimaculoides (California two-spot octopus)
KEGG pathway obi03008
Organism: Octopus bimaculoides (California two-spot octopus) (Eukaryotes > Animals > other Protostomes > Mollusks)
The steps and any description are KEGG's general ones. This genome's genes are matched to them by orthology.
Class: Genetic Information Processing > Translation

[Genes]
  106871969: casein kinase II subunit beta isoform X1 [K03115]
  106878394: LOW QUALITY PROTEIN: casein kinase II subunit alpha-like [K03097; EC 2.7.11.1]
  106871530: nucleolar protein 6 isoform X1 [K14544]
  106883586: ribosomal RNA-processing protein 7 homolog A [K14545]
  106876701: WD repeat-containing protein 43 [K14546]
  106877551: U3 small nucleolar RNA-associated protein 4 homolog [K14548]
  106876864: U3 small nucleolar RNA-associated protein 15 homolog [K14549]
  106876566: HEAT repeat-containing protein 1 [K14550]
  106868949: WD repeat-containing protein 75 [K14552]
  106883398: U3 small nucleolar RNA-associated protein 18 homolog [K14553]
  106868302: WD repeat-containing protein 36 [K14554]
  106882758: transducin beta-like protein 3 [K14555]
  106882519: WD repeat-containing protein 3 [K14556]
  106869273: U3 small nucleolar RNA-associated protein 6 homolog [K14557]
  106869265: periodic tryptophan protein 2 homolog isoform X1 [K14558]
  106873785: U3 small nucleolar ribonucleoprotein protein MPP10 [K14559]
  106873409: U3 small nucleolar ribonucleoprotein protein IMP3-like [K14560]
  106879286: U3 small nucleolar ribonucleoprotein protein IMP4 [K14561]
  106867866: rRNA 2'-O-methyltransferase fibrillarin isoform X1 [K14563; EC 2.1.1.-]
  106880091: nucleolar protein 56 [K14564]
  106868126: nucleolar protein 58 [K14565]
  106882140: NHP2-like protein 1 [K12845]
  106870517: H/ACA ribonucleoprotein complex subunit 4 [K11131; EC 5.4.99.-]
  106882523: H/ACA ribonucleoprotein complex subunit 2-like protein [K11129]
  106869349: H/ACA ribonucleoprotein complex subunit 1 [K11128]
  106872111: rRNA-processing protein FCF1 homolog [K14566]
  106884493: U3 small nucleolar RNA-associated protein 14 homolog A [K14567]
  106872087: ribonuclease 3 isoform X1 [K03685; EC 3.1.26.3]
  106867204: ribosomal RNA small subunit methyltransferase NEP1 [K14568; EC 2.1.1.260]
  106873506: ribosome biogenesis protein BMS1 homolog [K14569]
  106873658: RNA cytidine acetyltransferase [K14521; EC 2.3.1.-]
  106880388: RNA 3'-terminal phosphate cyclase-like protein [K11108]
  106870598: ribonucleases P/MRP protein subunit POP1 [K01164; EC 3.1.26.5]
  106882309: ribonuclease P protein subunit p29 [K03538; EC 3.1.26.5]
  106877138: ribonuclease P/MRP protein subunit POP5 [K03537; EC 3.1.26.5]
  106877581: ribonuclease P protein subunit p25-like protein [K14525; EC 3.1.26.5]
  106869399: ribonuclease P protein subunit p20 isoform X1 [K14527; EC 3.1.26.5]
  106884283: ribonuclease P protein subunit p30 [K03539; EC 3.1.26.5]
  106874933: ribonuclease P protein subunit p40 [K14530; EC 3.1.26.5]
  106873977: uncharacterized protein LOC106873977 [K14570; EC 3.1.-.-]
  106876083: RNA exonuclease 1 homolog [K14570; EC 3.1.-.-]
  106883164: oligoribonuclease, mitochondrial isoform X1 [K13288; EC 3.1.-.-]
  106881569: 5'-3' exoribonuclease 1 [K12618; EC 3.1.13.-]
  106869156: 5'-3' exoribonuclease 2 [K12619; EC 3.1.13.-]
  106868848: LOW QUALITY PROTEIN: uncharacterized protein LOC106868848 [K06943]
  106869358: GTP-binding protein 4 [K06943]
  106873083: nucleolar GTP-binding protein 2 [K14537]
  106881136: guanine nucleotide-binding protein-like 3 homolog [K14538]
  106880678: nuclear valosin-containing protein-like [K14571]
  106883417: midasin [K14572]
  106867243: RNA-binding protein 28 [K14573]
  106878027: RNA-binding protein NOB1 [K11883]
  106877227: GTP-binding nuclear protein Ran [K07936]
  106877761: exportin-1 [K14290]
  106869830: 60S ribosomal export protein NMD3 [K07562]
  106881596: nuclear RNA export factor 1 [K14284]
  106868122: eukaryotic translation initiation factor 6 [K03264]
  106869813: ribosome maturation protein SBDS isoform X1 [K14574]
  106867407: elongation factor-like GTPase 1 [K14536; EC 3.6.5.-]
  106880134: large subunit GTPase 1 homolog [K14539; EC 3.6.1.-]
  106874188: ribosome biogenesis protein SPATA5 isoform X2 [K14575]
  106877369: adenylate kinase isoenzyme 6 [K18532; EC 2.7.4.3]
  106874736: serine/threonine-protein kinase RIO1 [K07178; EC 2.7.11.1]
  106881539: uncharacterized protein LOC106881539 [K07179; EC 2.7.11.1]
  128247934: small nucleolar RNA U3 [K14483]
